Organism: Homo sapiens
Evidence: text mining, prediction, high-throughput screens or automatic expansion of pathway diagrams; not curated as such by hand

Text-mined or predicted regulation:
1. Transcription factors without a cited paper, each regulates transcription of [this gene product]: CEBPA, E2F1, ETS1, FOS, FOXA1, GATA2, GATA3, HNF4A, PRDM14, STAT1, TAL1, TFAP2C [PAZAR, DoRothEA confidence D]; FOXP1 [PAZAR, ReMap, DoRothEA confidence B]; GATA1, GTF2B, MAFB, MAFF, MAFG, MAFK, NCOA3, SOX11 [ReMap, DoRothEA confidence D]; MITF [HOCOMOCO, JASPAR, PAZAR, DoRothEA confidence C]; RAD21, SETDB1, SMC3 [ENCODE-proximal]

Target: DIP2B
Identifier: Q9P265
Protein name: Disco-interacting protein 2 homolog B